FAD biosynthesis in Halobacillus faecis

Class: Cofactor biosynthesis. Proteins placed by automatic annotation (unreviewed entries).

Sub-pathway: FAD from FMN
Step 1 of 1: FAD synthase (EC 2.7.7.2); riboflavin kinase (EC 2.7.1.26). Genes: ribF (HFA01_32450, A0A511WXA4)
  FMN + ATP + H(+) = FAD + diphosphate [RHEA:17237]
  riboflavin + ATP = FMN + ADP + H(+) [RHEA:14357]
